One subsystem of Path2Models BMID000000141841, a genome-scale metabolic model of Burkholderia thailandensis (strain E264 / ATCC 700388 / DSM 13276 / CIP 106301): 15 reactions and 20 genes.
The model assigns no subsystems; reactions are grouped by the KEGG pathway of their KEGG reaction, so a group may be only a fragment of its pathway. Arrows are two-way because the pipeline did not curate directions.

- CoA + 5-methyl-3-oxo-4-hexenoyl-CoA <-> acetyl-CoA(4-) + 3-methylbut-2-enoyl-CoA in the intracellular. 3-methylcrotonyl-CoA:acetyl-CoA C-acyltransferase (EC 2.3.1.16), encoded by BTH_RS15080.
- CoA + 7-methyl-3-oxooct-6-enoyl-CoA OK <-> acetyl-CoA(4-) + 5-methylhex-4-enoyl-CoA in the intracellular. 7-methyl-3-oxo-6-octenoyl-CoA:acetyl-CoA C-acyltransferase (EC 2.3.1.-, 2.3.1.16), encoded by BTH_RS15080.
- FADH2 + (2E)-5-methylhexa-2,4-dienoyl-CoA <-> 5-methylhex-4-enoyl-CoA + FAD in the intracellular. R08092 (EC 1.3.99.-), encoded by BTH_RS14185 or BTH_RS14190 or BTH_RS15070 or BTH_RS17710 or BTH_RS17715 or BTH_RS02710 or BTH_RS09240.
- 2 H(+) + 3-(4-methylpent-3-en-1-yl)pent-2-enedioyl-CoA + ADP + phosphate <-> ATP + bicarbonate + Geranoyl-CoA in the intracellular. Geranoyl-CoA:carbon-dioxide ligase (ADP-forming) (EC 6.4.1.5), encoded by BTH_RS01485 or BTH_RS01500.
- AH2 + Geranoyl-CoA <-> citronellyll-CoA + an oxidized electron acceptor in the intracellular. R08089 (EC 1.3.99.-), encoded by BTH_RS01495.
- H2O + 3-(4-methylpent-3-en-1-yl)pent-2-enedioyl-CoA <-> 3-hydroxy-3-(4-methylpent-3-en-1-yl)glutaryl-CoA(5-) in the intracellular. 3-(4-methylpent-3-en-1-yl)-pent-2-enedioyl-CoA hydro-lyase (EC 4.2.1.57), encoded by BTH_RS01490.
- 4 H(+) + acetate + 7-methyl-3-oxooct-6-enoyl-CoA OK <-> 4 H(+) + 3-hydroxy-3-(4-methylpent-3-en-1-yl)glutaryl-CoA(5-) in the intracellular. 3-hydroxy-3-(4-methylpent-3-en-1-yl)glutaryl-CoA acetate-lyase (7-methyl-3-oxooct-6-enoyl-CoA-forming) (EC 4.1.3.26, 4.1.3.4), encoded by BTH_RS13780.
- H2O + (2E)-5-methylhexa-2,4-dienoyl-CoA <-> 3-hydroxy-5-methylhex-4-enoyl-CoA in the intracellular. 3-hydroxy-5-methylhex-4-enoyl-CoA hydro-lyase (EC 4.2.1.-, 4.2.1.17), encoded by BTH_RS12505 or BTH_RS14035 or BTH_RS26970.
- H(+) + NADH(2-) + 5-methyl-3-oxo-4-hexenoyl-CoA <-> 3-hydroxy-5-methylhex-4-enoyl-CoA + NAD(+) in the intracellular. 3-hydroxy-5-methylhex-4-enoyl-CoA:NAD+ oxidoreductase (EC 1.1.1.35), encoded by BTH_RS12505.
- H2O + (R)-(+)-citronellal + NAD(+) <-> H(+) + H(+) + NADH(2-) + citronellate in the intracellular. R08087 (EC 1.2.1.-), encoded by BTH_RS02590 or BTH_RS07640 or phnY or BTH_RS01505.
- H2O + (S)-(-)-citronellal + NAD(+) <-> H(+) + H(+) + NADH(2-) + citronellate in the intracellular. R08096 (EC 1.2.1.-), encoded by BTH_RS02590 or BTH_RS07640 or phnY or BTH_RS01505.
- 2 H(+) + NADH(2-) + geranate <-> geranial + H2O + NAD(+) in the intracellular. R08086 (EC 1.2.1.-, 1.2.1.86), encoded by BTH_RS02590 or BTH_RS07640 or phnY.
- (R)-(+)-citronellol + NAD(+) <-> H(+) + NADH(2-) + (R)-(+)-citronellal in the intracellular. alcohol dehydrogenase [NAD(P)+] (EC 1.1.1.-), encoded by BTH_RS01505.
- H(+) + (R)-(+)-citronellal + NADPH <-> NADP(+) + (R)-(+)-citronellol in the intracellular. R08084 (EC 1.1.1.183), encoded by BTH_RS01505.
- H(+) + NADH(2-) + (S)-(-)-citronellal <-> NAD(+) + (S)-(-)-citronellol in the intracellular. alcohol dehydrogenase [NAD(P)+] (EC 1.1.1.-), encoded by BTH_RS01505.

Genes: BTH_RS15080, BTH_RS12505, BTH_RS01485, BTH_RS01500, BTH_RS01490, BTH_RS14185, BTH_RS14190, BTH_RS15070, BTH_RS17710, BTH_RS17715, BTH_RS02710, BTH_RS09240, BTH_RS14035, BTH_RS26970, BTH_RS02590, BTH_RS07640, phnY, BTH_RS01505, BTH_RS01495, BTH_RS13780

Subsystem: Geraniol degradation